Organism: Halopolyspora algeriensis. Proteins placed by automatic annotation (unreviewed entries).

Other members. Genes: DFQ14_103133 (A0A368VTT0)

Pathway: mycobactin biosynthesis (siderophore biosynthesis) in Halopolyspora algeriensis.
